superpathway of L-isoleucine biosynthesis I

Organism: Sorghum bicolor
Source: SorghumBicolorCyc table of 20230103 (computationally predicted pathway/genome database)

Identifier: PWY-3001
Pathway class: L-isoleucine Biosynthesis
Sub-pathways: L-isoleucine biosynthesis I (from threonine); L-threonine biosynthesis; L-homoserine biosynthesis; L-aspartate biosynthesis
Linked pathways: oxaloacetate -> TCA cycle I (prokaryotic)
Evidence in the reference record: computational

Summary (from the reference record of this pathway):
In AraCyc: This pathway has been computationally predicted to exist in Arabidopsis thaliana and has been filtered through a preliminary screen of human curation, during which it was assessed, based on various cues found in the literature (e.g.: chemical compounds found in Arabidopsis; mention of pathway/reactions), that the pathway might be relevant in Arabidopsis. Nevertheless, its existence in Arabidopsis requires to be experimentally ascertained. Further curation will ensue to confirm the first pass of validation.

Reaction steps:
[L-aspartate biosynthesis]
1. oxaloacetate + L-glutamate <=> L-aspartate + 2-oxoglutarate (EC 2.6.1.1; ASPAMINOTRANS-RXN)
   enzyme: aspartate transaminase, encoded by Sobic.003G303300, Sobic.003G370800, Sobic.009G149400, Sobic.004G104700, Sobic.004G331700, Sobic.007G167950
[L-homoserine biosynthesis]
2. L-aspartate + ATP => L-aspartyl-4-phosphate + ADP (EC 2.7.2.4; ASPARTATEKIN-RXN)
   enzyme: aspartate kinase, encoded by Sobic.003G412100, Sobic.001G011700, Sobic.002G111800, Sobic.002G155100
3. L-aspartyl-4-phosphate + NADPH + H+ <=> L-aspartate 4-semialdehyde + phosphate + NADP+ (EC 1.2.1.11; ASPARTATE-SEMIALDEHYDE-DEHYDROGENASE-RXN)
   enzyme: aspartate-semialdehyde dehydrogenase, encoded by Sobic.001G081900
4. L-aspartate 4-semialdehyde + NAD(P)H + H+ => L-homoserine + NAD(P)+ (EC 1.1.1.3; HOMOSERDEHYDROG-RXN)
   enzyme: homoserine dehydrogenase, encoded by Sobic.008G019532, Sobic.002G155100
[L-threonine biosynthesis]
5. L-homoserine + ATP => H+ + O-phospho-L-homoserine + ADP (EC 2.7.1.39; HOMOSERKIN-RXN)
   enzyme: homoserine kinase, encoded by Sobic.004G357900
6. O-phospho-L-homoserine + H2O => phosphate + L-threonine (EC 4.2.3.1; THRESYN-RXN)
   enzyme: threonine synthase, encoded by Sobic.003G265400, Sobic.009G220000
[L-isoleucine biosynthesis I (from threonine)]
7. L-threonine => (Z)-2-aminobutenoate + H2O (RXN-15122)
   enzyme: enzyme, encoded by Sobic.001G116100
8. (Z)-2-aminobutenoate => 2-iminobutanoate (RXN-15121; spontaneous)
9. 2-iminobutanoate + H2O => 2-oxobutanoate + ammonium (EC 3.5.99.10; RXN-15123; spontaneous)
   follows step 7
10. H+ + pyruvate + 2-oxobutanoate => (S)-2-aceto-2-hydroxybutanoate + CO2 (EC 2.2.1.6; ACETOOHBUTSYN-RXN)
   no enzyme is linked to this step in the database
   follows step 7
11. H+ + (S)-2-aceto-2-hydroxybutanoate + NADPH => (R)-2,3-dihydroxy-3-methylpentanoate + NADP+ (EC 1.1.1.86; ACETOOHBUTREDUCTOISOM-RXN)
   no enzyme is linked to this step in the database
12. (R)-2,3-dihydroxy-3-methylpentanoate => (3S)-3-methyl-2-oxopentanoate + H2O (EC 4.2.1.9; DIHYDROXYMETVALDEHYDRAT-RXN)
   no enzyme is linked to this step in the database
13. L-glutamate + (3S)-3-methyl-2-oxopentanoate => L-isoleucine + 2-oxoglutarate (EC 2.6.1.42; BRANCHED-CHAINAMINOTRANSFERILEU-RXN)
   no enzyme is linked to this step in the database

Genes (16): Sobic.003G303300, Sobic.003G370800, Sobic.009G149400, Sobic.004G104700, Sobic.004G331700, Sobic.007G167950, Sobic.003G412100, Sobic.001G011700, Sobic.002G111800, Sobic.002G155100, Sobic.001G081900, Sobic.008G019532, Sobic.004G357900, Sobic.003G265400, Sobic.009G220000, Sobic.001G116100
